A KEGG organism pathway
Organism: Serratia entomophila (Prokaryotes > Bacteria > Enterobacteria > Serratia)
Projected from a reference pathway through KEGG orthologs, so not all of it need apply to this organism.
Only part of this genome's gene assignments is listed here.

## Reactions
- 5-Carboxy-2-pentenoyl-CoA => (3S)-3-Hydroxyadipyl-CoA. 5-Carboxy-2-pentenoyl-CoA + H2O <=> (3S)-3-Hydroxyadipyl-CoA (R06942, EC 4.2.1.17). Catalysed by enoyl-CoA hydratase: KHA73_15170; 3-hydroxyacyl-CoA dehydrogenase / enoyl-CoA hydratase / 3-hydroxybutyryl-CoA epimerase: fadJ (KHA73_17015); 3-hydroxyacyl-CoA dehydrogenase / enoyl-CoA hydratase / 3-hydroxybutyryl-CoA epimerase / enoyl-CoA isomerase: fadB (KHA73_22050).
- (3S)-3-Hydroxyadipyl-CoA => 3-Oxoadipyl-CoA. (3S)-3-Hydroxyadipyl-CoA + NAD+ <=> 3-Oxoadipyl-CoA + NADH + H+ (R06941, EC 1.1.1.35). Catalysed by 3-hydroxyacyl-CoA dehydrogenase / enoyl-CoA hydratase / 3-hydroxybutyryl-CoA epimerase: fadJ; 3-hydroxyacyl-CoA dehydrogenase / enoyl-CoA hydratase / 3-hydroxybutyryl-CoA epimerase / enoyl-CoA isomerase: fadB.

The pathway described above: Caprolactam degradation - Serratia entomophila
KEGG pathway senp00930
Class: Metabolism > Xenobiotics biodegradation and metabolism
